A KEGG organism pathway
Organism: Kaistia sp. 32K (Prokaryotes > Bacteria > Alphaproteobacteria > Kaistia)
Projected from a reference pathway through KEGG orthologs, so not all of it need apply to this organism.

Genes:
* K32_00280: alpha-mannosidase [K01191; EC 3.2.1.24]
* K32_09550: hypothetical protein [K01191; EC 3.2.1.24]
* manA_1 (K32_04680): beta-mannosidase [K01192; EC 3.2.1.25]
* manA_2 (K32_49630): beta-mannosidase [K01192; EC 3.2.1.25]
* K32_09870: alpha-L-fucosidase [K01206; EC 3.2.1.51]

Name of this pathway: Other glycan degradation - Kaistia sp. 32K
KEGG pathway kai00511
Class: Metabolism > Glycan biosynthesis and metabolism
